# Chromatin organisation > post-translational histone modification > histone deacetylation > HD1 histone deacetylase family > class-I histone deacetylase activities > SNL-HDA19 histone deacetylase complex > key scaffold component SNL

Organism: Lactuca sativa
Source: MapMan bin assignment (PLAZA 5.0)

Genes assigned to this bin (5):
Lsat_1_v5_gn_0_31381, Lsat_1_v5_gn_2_90740, Lsat_1_v5_gn_3_49260, Lsat_1_v5_gn_4_180821, Lsat_1_v5_gn_4_7801

Identifier: 12.3.2.1.1.2.2
Parent bin: Chromatin organisation > post-translational histone modification > histone deacetylation > HD1 histone deacetylase family > class-I histone deacetylase activities > SNL-HDA19 histone deacetylase complex
